Pathway: O-Antigen nucleotide sugar biosynthesis - Arthrobacter alpinus A3
KEGG pathway arw00541
Organism: Arthrobacter alpinus A3 (Prokaryotes > Bacteria > Actinomycetota > Arthrobacter)
Genes are placed on KEGG's reference pathway by orthology. The organism may not use every step.
Class: Metabolism > Glycan biosynthesis and metabolism

[dTDP-L-Rha biosynthesis, Glc-1P => dTDP-L-Rha (module M00793, complete in this genome)]
1) D-Glucose 1-phosphate => dTDP-glucose. dTTP + D-Glucose 1-phosphate <=> Diphosphate + dTDP-glucose (R02328, EC 2.7.7.24). Catalysed by glucose-1-phosphate thymidylyltransferase: MB46_11455.
2) dTDP-glucose => dTDP-4-oxo-6-deoxy-D-glucose. dTDP-glucose <=> dTDP-4-oxo-6-deoxy-D-glucose + H2O (R06513, EC 4.2.1.46). Catalysed by dTDP-glucose 4,6-dehydratase: MB46_11400.
3) dTDP-4-oxo-6-deoxy-D-glucose <=> dTDP-4-dehydro-beta-L-rhamnose (R06514, EC 5.1.3.13). Catalysed by dTDP-4-dehydrorhamnose 3,5-epimerase/reductase: MB46_11395.
4) dTDP-4-dehydro-beta-L-rhamnose => dTDP-L-rhamnose. dTDP-L-rhamnose + NADP+ <=> dTDP-4-dehydro-beta-L-rhamnose + NADPH + H+ (R02777, EC 1.1.1.133). Catalysed by dTDP-4-dehydrorhamnose 3,5-epimerase/reductase: MB46_11395.

[GDP-L-Fuc biosynthesis, GDP-Man => GDP-L-Fuc (module M01016, complete in this genome)]
1) GDP-mannose => GDP-4-dehydro-6-deoxy-D-mannose. GDP-mannose <=> GDP-4-dehydro-6-deoxy-D-mannose + H2O (R00888, EC 4.2.1.47). Catalysed by GDPmannose 4,6-dehydratase: MB46_02580.
2) GDP-4-dehydro-6-deoxy-D-mannose => GDP-L-fucose. GDP-L-fucose + NADP+ <=> GDP-4-dehydro-6-deoxy-D-mannose + NADPH + H+ (R05692, EC 1.1.1.271). Catalysed by GDP-L-fucose synthase: MB46_02575.

[UDP-ManNAc3NAcA biosynthesis, UDP-GlcNAc => UDP-ManNAc3NAcA (module M01035, partly present)]
1) UDP-N-acetyl-alpha-D-glucosamine => UDP-N-acetyl-2-amino-2-deoxy-D-glucuronate. UDP-N-acetyl-alpha-D-glucosamine + 2 NAD+ + H2O <=> UDP-N-acetyl-2-amino-2-deoxy-D-glucuronate + 2 NADH + 2 H+ (R00421, EC 1.1.1.136). Catalysed by UDP-N-acetyl-D-glucosamine dehydrogenase: MB46_02490.
2) UDP-N-acetyl-2-amino-2-deoxy-D-glucuronate => UDP-2-acetamido-2-deoxy-alpha-D-ribo-hex-3-uluronate. UDP-N-acetyl-2-amino-2-deoxy-D-glucuronate + NAD+ <=> UDP-2-acetamido-2-deoxy-alpha-D-ribo-hex-3-uluronate + NADH + H+ (R10140, EC 1.1.1.335). Catalysed by UDP-N-acetyl-2-amino-2-deoxyglucuronate dehydrogenase: MB46_11180.
3) UDP-2-acetamido-2-deoxy-alpha-D-ribo-hex-3-uluronate => UDP-2-acetamido-3-amino-2,3-dideoxy-alpha-D-glucuronate. Reaction R10141. No gene is listed for this step.
4) UDP-2-acetamido-3-amino-2,3-dideoxy-alpha-D-glucuronate => UDP-2,3-diacetamido-2,3-dideoxy-alpha-D-glucuronate. Acetyl-CoA + UDP-2-acetamido-3-amino-2,3-dideoxy-alpha-D-glucuronate <=> CoA + UDP-2,3-diacetamido-2,3-dideoxy-alpha-D-glucuronate (R10100, EC 2.3.1.201). Catalysed by UDP-2-acetamido-3-amino-2,3-dideoxy-glucuronate N-acetyltransferase: MB46_11520.
5) UDP-2,3-diacetamido-2,3-dideoxy-alpha-D-glucuronate => UDP-2,3-diacetamido-2,3-dideoxy-alpha-D-mannuronate. Reaction R09600. No gene is listed for this step.

[Further reactions]
  UDP-glucose => UDP-glucuronate. UDP-glucose + H2O + 2 NAD+ <=> UDP-glucuronate + 2 NADH + 2 H+ (R00286, EC 1.1.1.22). Catalysed by UDPglucose 6-dehydrogenase: MB46_02560, MB46_09030.
  UDP-N-acetyl-alpha-D-glucosamine <=> UDP-N-acetyl-D-mannosamine (R00420, EC 5.1.3.14). Catalysed by UDP-N-acetylglucosamine 2-epimerase (non-hydrolysing): MB46_11475, MB46_09890.
  D-Mannose 1-phosphate <=> GDP-mannose. GTP + D-Mannose 1-phosphate <=> Diphosphate + GDP-mannose (R00885, EC 2.7.7.13). Catalysed by mannose-1-phosphate guanylyltransferase: MB46_02600, MB46_01935.
  D-Glucose 1-phosphate <=> UDP-glucose. UTP + D-Glucose 1-phosphate <=> Diphosphate + UDP-glucose (R00289, EC 2.7.7.9). Catalysed by UTP--glucose-1-phosphate uridylyltransferase: MB46_02630, MB46_12935.
  N-Acetyl-alpha-D-glucosamine 1-phosphate => UDP-N-acetyl-alpha-D-glucosamine. UTP + N-Acetyl-alpha-D-glucosamine 1-phosphate <=> Diphosphate + UDP-N-acetyl-alpha-D-glucosamine (R00416, EC 2.7.7.23). Catalysed by bifunctional UDP-N-acetylglucosamine pyrophosphorylase / glucosamine-1-phosphate N-acetyltransferase: glmU (MB46_02445).

[Other genes on the map]
  MB46_11390: UDP-glucose 4-epimerase [K01784; EC 5.1.3.2]
  MB46_11555: UDP-galactopyranose mutase [K01854; EC 5.4.99.9]
  MB46_01500: hypothetical protein [K01809; EC 5.3.1.8]
  MB46_02220: mannose-6-phosphate isomerase [K01809; EC 5.3.1.8]
  MB46_02755: phosphomannomutase [K01840; EC 5.4.2.8]
  manB (MB46_18825): phosphoglucosamine mutase [K01840; EC 5.4.2.8]

[Modules complete in this genome]
  dTDP-L-Rha biosynthesis, Glc-1P => dTDP-L-Rha (M00793)
  GDP-L-Fuc biosynthesis, GDP-Man => GDP-L-Fuc (M01016)
